A KEGG organism pathway
Organism: Sorghum bicolor (sorghum) (Eukaryotes > Plants > Monocots > Grass family)
Genes are placed on KEGG's reference pathway by orthology. The organism may not use every step.

[Reaction sequence 1]
1) Uracil <=> 5,6-Dihydrouracil. 5,6-Dihydrouracil + NADP+ <=> Uracil + NADPH + H+ (R00978, EC 1.3.1.2). Catalysed by dihydropyrimidine dehydrogenase (NADP+): 8068612.
2) 5,6-Dihydrouracil <=> 3-Ureidopropionate. 5,6-Dihydrouracil + H2O <=> 3-Ureidopropionate (R02269, EC 3.5.2.2). Catalysed by dihydropyrimidinase: 8082416.
3) 3-Ureidopropionate => beta-Alanine. 3-Ureidopropionate + H2O <=> beta-Alanine + CO2 + Ammonia (R00905, EC 3.5.1.6). Catalysed by beta-ureidopropionase: 8077442.
4) New starting compound: Thymine <=> (R)-5,6-Dihydrothymine. (R)-5,6-Dihydrothymine + NADP+ <=> Thymine + NADPH + H+ (R01415, EC 1.3.1.2). Catalysed by dihydropyrimidine dehydrogenase (NADP+): 8068612.
5) (R)-5,6-Dihydrothymine <=> (R)-3-Ureidoisobutyrate. (R)-5,6-Dihydrothymine + H2O <=> (R)-3-Ureidoisobutyrate (R03055, EC 3.5.2.2). Catalysed by dihydropyrimidinase: 8082416.
6) (R)-3-Ureidoisobutyrate => (R)-3-Amino-2-methylpropanoate. (R)-3-Ureidoisobutyrate + H2O <=> (R)-3-Amino-2-methylpropanoate + CO2 + Ammonia (R04666, EC 3.5.1.6). Catalysed by beta-ureidopropionase: 8077442.

[Reaction sequence 2]
1) UDP => dUDP. dUDP + Thioredoxin disulfide + H2O <=> Thioredoxin + UDP (R02018, EC 1.17.4.1). Catalysed by ribonucleoside-diphosphate reductase subunit M1: 8070903, 8084665; ribonucleoside-diphosphate reductase subunit M2: 8060204, 8065749.
2) dUDP <=> dUTP. ATP + dUDP <=> ADP + dUTP (R02331, EC 2.7.4.6). Catalysed by nucleoside-diphosphate kinase: 110430365, 8058066, 8068811, 8080696.
3) dUTP => dUMP. dUTP + H2O <=> dUMP + Diphosphate (R02100, EC 3.6.1.23). Catalysed by dUTP diphosphatase: 8056741.
4) dUMP => dTMP. dUMP + 5,10-Methylenetetrahydrofolate <=> Dihydrofolate + dTMP (R02101, EC 2.1.1.45). Catalysed by dihydrofolate reductase / thymidylate synthase: 8068714.
5) dTMP => dTDP. ATP + dTMP <=> ADP + dTDP (R02094, EC 2.7.4.9). Catalysed by dTMP kinase: 8063548.
6) dTDP <=> dTTP. ATP + dTDP <=> ADP + dTTP (R02093, EC 2.7.4.6). Catalysed by nucleoside-diphosphate kinase: 110430365, 8058066, 8068811, 8080696.

[Reaction sequence 3]
1) UMP <=> UDP. ATP + UMP <=> ADP + UDP (R00158, EC 2.7.4.14, 2.7.4.22). Catalysed by uridylate kinase: 8077420; UMP-CMP kinase: 8055365, 8056954, 8067908, 8082676.
2) UDP <=> UTP. ATP + UDP <=> ADP + UTP (R00156, EC 2.7.4.6). Catalysed by nucleoside-diphosphate kinase: 110430365, 8058066, 8068811, 8080696.
3) UTP => CTP. ATP + UTP + Ammonia <=> ADP + Orthophosphate + CTP (R00571, EC 6.3.4.2). Catalysed by CTP synthase: 110433469, 8066360, 8081399, 8083780, 8084832. Alternatively: ATP + UTP + L-Glutamine + H2O <=> ADP + Orthophosphate + CTP + L-Glutamate (R00573, EC 6.3.4.2). Catalysed by CTP synthase: 110433469, 8066360, 8081399, 8083780, 8084832.
4) CTP <=> CDP. ATP + CDP <=> ADP + CTP (R00570, EC 2.7.4.6). Catalysed by nucleoside-diphosphate kinase: 110430365, 8058066, 8068811, 8080696.

[Reaction sequence 4]
1) ADP => dADP. dADP + Thioredoxin disulfide + H2O <=> Thioredoxin + ADP (R02017, EC 1.17.4.1). Catalysed by ribonucleoside-diphosphate reductase subunit M1: 8070903, 8084665; ribonucleoside-diphosphate reductase subunit M2: 8060204, 8065749.
2) dADP => dATP. ATP + dADP <=> ADP + dATP (R01137, EC 2.7.4.6). Catalysed by nucleoside-diphosphate kinase: 110430365, 8058066, 8068811, 8080696.
3) New starting compound: GDP => dGDP. dGDP + Thioredoxin disulfide + H2O <=> GDP + Thioredoxin (R02019, EC 1.17.4.1). Catalysed by ribonucleoside-diphosphate reductase subunit M1: 8070903, 8084665; ribonucleoside-diphosphate reductase subunit M2: 8060204, 8065749.
4) dGDP => dGTP. ATP + dGDP <=> ADP + dGTP (R01857, EC 2.7.4.6). Catalysed by nucleoside-diphosphate kinase: 110430365, 8058066, 8068811, 8080696.
5) New starting compound: CDP => dCDP. dCDP + Thioredoxin disulfide + H2O <=> Thioredoxin + CDP (R02024, EC 1.17.4.1). Catalysed by ribonucleoside-diphosphate reductase subunit M1: 8070903, 8084665; ribonucleoside-diphosphate reductase subunit M2: 8060204, 8065749.
6) dCDP <=> dCTP. ATP + dCDP <=> ADP + dCTP (R02326, EC 2.7.4.6). Catalysed by nucleoside-diphosphate kinase: 110430365, 8058066, 8068811, 8080696.
7) New starting compound: UDP => dUDP. Reaction R02018 (8070903, 8084665, 8060204, 8065749), as in step 1 of reaction sequence 2.
8) dUDP <=> dUTP. Reaction R02331 (110430365, 8058066, 8068811, 8080696), as in step 2 of reaction sequence 2.

[Further reactions]
L-Glutamine => Carbamoyl phosphate. 2 ATP + L-Glutamine + HCO3- + H2O <=> 2 ADP + Orthophosphate + L-Glutamate + Carbamoyl phosphate (R00575, EC 6.3.5.5). Catalysed by carbamoyl-phosphate synthase large subunit: 8078204; carbamoyl-phosphate synthase small subunit: 8073153.
Carbamoyl phosphate => N-Carbamoyl-L-aspartate. Carbamoyl phosphate + L-Aspartate <=> Orthophosphate + N-Carbamoyl-L-aspartate (R01397, EC 2.1.3.2). Catalysed by aspartate carbamoyltransferase catalytic subunit: 110436769.
N-Carbamoyl-L-aspartate <=> (S)-Dihydroorotate. (S)-Dihydroorotate + H2O <=> N-Carbamoyl-L-aspartate (R01993, EC 3.5.2.3). Catalysed by dihydroorotase: 8071068, 8075567.
(S)-Dihydroorotate <=> Orotate. (S)-Dihydroorotate + Quinone <=> Orotate + Hydroquinone (R01868, EC 1.3.5.2). Catalysed by dihydroorotate dehydrogenase: 8085865.
Orotate + 5-Phospho-alpha-D-ribose 1-diphosphate <=> Orotidine 5'-phosphate. Orotidine 5'-phosphate + Diphosphate <=> Orotate + 5-Phospho-alpha-D-ribose 1-diphosphate (R01870, EC 2.4.2.10). Catalysed by uridine monophosphate synthetase: 8063208, 8077358, 8077359, 8082749.
Orotidine 5'-phosphate => UMP. Orotidine 5'-phosphate <=> UMP + CO2 (R00965, EC 4.1.1.23). Catalysed by uridine monophosphate synthetase: 8063208, 8077358, 8077359, 8082749.
Uracil => UMP. UMP + Diphosphate <=> Uracil + 5-Phospho-alpha-D-ribose 1-diphosphate (R00966, EC 2.4.2.9). Catalysed by uracil phosphoribosyltransferase: 110436842, 8061756.
UMP => Uridine. UMP + H2O <=> Uridine + Orthophosphate (R00963, EC 3.1.3.5). Catalysed by 5'/3'-nucleotidase: 8063690, 8069775.
Uridine => UMP. ATP + Uridine <=> ADP + UMP (R00964, EC 2.7.1.48). Catalysed by uridine kinase: 110434973, 8054782, 8060619, 8072875, 8073152, 8074531.
Uracil <=> Pseudouridine 5'-phosphate. Uracil + D-Ribose 5-phosphate <=> Pseudouridine 5'-phosphate + H2O (R01055, EC 4.2.1.70). Catalysed by pseudouridylate synthase: 8061374.
Uridine => UMP. UTP + Uridine <=> UDP + UMP (R00967). Catalysed by uridine kinase: 110434973, 8054782, 8060619, 8072875, 8073152, 8074531.
Uridine => UMP. GTP + Uridine <=> GDP + UMP (R00968, EC 2.7.1.48). Catalysed by uridine kinase: 110434973, 8054782, 8060619, 8072875, 8073152, 8074531.
Uridine => UMP. ITP + Uridine <=> IDP + UMP (R00970). Catalysed by uridine kinase: 110434973, 8054782, 8060619, 8072875, 8073152, 8074531.
Uridine => Uracil. Uridine + H2O <=> Uracil + D-Ribose (R01080, EC 3.2.2.3). Catalysed by uridine nucleosidase: 110437049, 8061693, 8072390.
Uridine => UMP. dGTP + Uridine <=> dGDP + UMP (R01880). Catalysed by uridine kinase: 110434973, 8054782, 8060619, 8072875, 8073152, 8074531.
Uridine => UMP. dTTP + Uridine <=> dTDP + UMP (R02097). Catalysed by uridine kinase: 110434973, 8054782, 8060619, 8072875, 8073152, 8074531.
Uridine => UMP. dCTP + Uridine <=> dCDP + UMP (R02327). Catalysed by uridine kinase: 110434973, 8054782, 8060619, 8072875, 8073152, 8074531.
Uridine => UMP. dUTP + Uridine <=> dUDP + UMP (R02332). Catalysed by uridine kinase: 110434973, 8054782, 8060619, 8072875, 8073152, 8074531.
UDP => UMP. UDP + H2O <=> UMP + Orthophosphate (R00155, EC 3.6.1.5). Catalysed by apyrase: 8075671, 8080757; apyrase: 8067142, 8067632, 8071608, 8074461, 8076917, 8083035, 8084559.
dUMP => dUDP. ATP + dUMP <=> ADP + dUDP (R02098, EC 2.7.4.9). Catalysed by dTMP kinase: 8063548.
dUMP => Deoxyuridine. dUMP + H2O <=> Deoxyuridine + Orthophosphate (R02102, EC 3.1.3.5, 3.1.3.89). Catalysed by 5'/3'-nucleotidase: 8063690, 8069775; 5'-deoxynucleotidase: 110435096, 8058223.
Deoxyuridine => dUMP. ATP + Deoxyuridine <=> ADP + dUMP (R02099, EC 2.7.1.21). Catalysed by thymidine kinase: 8066225.
dTMP => Thymidine. dTMP + H2O <=> Thymidine + Orthophosphate (R01569, EC 3.1.3.5, 3.1.3.89). Catalysed by 5'/3'-nucleotidase: 8063690, 8069775; 5'-deoxynucleotidase: 110435096, 8058223.
Thymidine => dTMP. ATP + Thymidine <=> ADP + dTMP (R01567, EC 2.7.1.21). Catalysed by thymidine kinase: 8066225.
dTDP => dTMP. dTDP + H2O <=> dTMP + Orthophosphate (R02092, EC 3.6.1.5). Catalysed by apyrase: 8075671, 8080757; apyrase: 8067142, 8067632, 8071608, 8074461, 8076917, 8083035, 8084559.
dTTP => dTDP. dTTP + H2O <=> dTDP + Orthophosphate (R02095, EC 3.6.1.5). Catalysed by apyrase: 8075671, 8080757; apyrase: 8067142, 8067632, 8071608, 8074461, 8076917, 8083035, 8084559.
dTTP => dTMP. dTTP + H2O <=> dTMP + Diphosphate (R11323, EC 3.6.1.9). Catalysed by ectonucleotide pyrophosphatase/phosphodiesterase family member 1/3: 8084339.
UTP => UDP. UTP + H2O <=> UDP + Orthophosphate (R00159, EC 3.6.1.5). Catalysed by apyrase: 8075671, 8080757; apyrase: 8067142, 8067632, 8071608, 8074461, 8076917, 8083035, 8084559.
UTP => UMP. UTP + H2O <=> UMP + Diphosphate (R00662, EC 3.6.1.9). Catalysed by ectonucleotide pyrophosphatase/phosphodiesterase family member 1/3: 8084339.
CTP => CMP. CTP + H2O <=> CMP + Diphosphate (R00515, EC 3.6.1.9). Catalysed by ectonucleotide pyrophosphatase/phosphodiesterase family member 1/3: 8084339.
Cytidine => CMP. ATP + Cytidine <=> ADP + CMP (R00513, EC 2.7.1.48). Catalysed by uridine kinase: 110434973, 8054782, 8060619, 8072875, 8073152, 8074531.
CMP => Cytidine. CMP + H2O <=> Cytidine + Orthophosphate (R00511, EC 3.1.3.5, 3.1.3.91). Catalysed by 5'/3'-nucleotidase: 8063690, 8069775; 7-methylguanosine nucleotidase: 8062197.
Cytidine => CMP. UTP + Cytidine <=> UDP + CMP (R00516). Catalysed by uridine kinase: 110434973, 8054782, 8060619, 8072875, 8073152, 8074531.
CMP <=> CDP. ATP + CMP <=> ADP + CDP (R00512, EC 2.7.4.14). Catalysed by UMP-CMP kinase: 8055365, 8056954, 8067908, 8082676.
CDP => CMP. CDP + H2O <=> CMP + Orthophosphate (R00514, EC 3.6.1.5). Catalysed by apyrase: 8075671, 8080757; apyrase: 8067142, 8067632, 8071608, 8074461, 8076917, 8083035, 8084559.
dCTP => dCMP. dCTP + H2O <=> dCMP + Diphosphate (R01668, EC 3.6.1.12). Catalysed by dCTP diphosphatase: 8054275, 8084526.
dCMP => dUMP. dCMP + H2O <=> dUMP + Ammonia (R01663, EC 3.5.4.12). Catalysed by dCMP deaminase: 8079248.
dCMP => Deoxycytidine. dCMP + H2O <=> Deoxycytidine + Orthophosphate (R01664, EC 3.1.3.5, 3.1.3.89). Catalysed by 5'/3'-nucleotidase: 8063690, 8069775; 5'-deoxynucleotidase: 110435096, 8058223.
dCMP <=> dCDP. ATP + dCMP <=> ADP + dCDP (R01665, EC 2.7.4.14). Catalysed by UMP-CMP kinase: 8055365, 8056954, 8067908, 8082676.
2'-Deoxy-5-hydroxymethylcytidine-5'-diphosphate => 2'-Deoxy-5-hydroxymethylcytidine-5'-triphosphate. 2'-Deoxy-5-hydroxymethylcytidine-5'-diphosphate + ATP <=> 2'-Deoxy-5-hydroxymethylcytidine-5'-triphosphate + ADP (R00139, EC 2.7.4.6). Catalysed by nucleoside-diphosphate kinase: 110430365, 8058066, 8068811, 8080696.
Deoxycytidine => Deoxyuridine. Deoxycytidine + H2O <=> Deoxyuridine + Ammonia (R02485, EC 3.5.4.5). Catalysed by cytidine deaminase: 8069781.
Cytidine => CMP. GTP + Cytidine <=> GDP + CMP (R00517, EC 2.7.1.48). Catalysed by uridine kinase: 110434973, 8054782, 8060619, 8072875, 8073152, 8074531.
Cytidine => CMP. dATP + Cytidine <=> dADP + CMP (R01548). Catalysed by uridine kinase: 110434973, 8054782, 8060619, 8072875, 8073152, 8074531.
Cytidine => Uridine. Cytidine + H2O <=> Uridine + Ammonia (R01878, EC 3.5.4.5). Catalysed by cytidine deaminase: 8069781.
Cytidine => CMP. dGTP + Cytidine <=> dGDP + CMP (R02091). Catalysed by uridine kinase: 110434973, 8054782, 8060619, 8072875, 8073152, 8074531.
Cytidine => CMP. dCTP + Cytidine <=> dCDP + CMP (R02371). Catalysed by uridine kinase: 110434973, 8054782, 8060619, 8072875, 8073152, 8074531.
Cytidine => CMP. dUTP + Cytidine <=> dUDP + CMP (R02372). Catalysed by uridine kinase: 110434973, 8054782, 8060619, 8072875, 8073152, 8074531.
CTP => CDP. CTP + H2O <=> CDP + Orthophosphate (R00569, EC 3.6.1.5). Catalysed by apyrase: 8075671, 8080757; apyrase: 8067142, 8067632, 8071608, 8074461, 8076917, 8083035, 8084559.
3'-UMP => Uridine. 3'-UMP + H2O <=> Uridine + Orthophosphate (R01877, EC 3.1.3.6). Catalysed by 5'/3'-nucleotidase: 8063690, 8069775.
3'-CMP => Cytidine. 3'-CMP + H2O <=> Cytidine + Orthophosphate (R02370, EC 3.1.3.6). Catalysed by 5'/3'-nucleotidase: 8063690, 8069775.

This pathway is Pyrimidine metabolism - Sorghum bicolor (sorghum).
KEGG pathway sbi00240
Class: Metabolism > Nucleotide metabolism

[Modules complete in this genome]
Pyrimidine degradation, uracil => beta-alanine, thymine => 3-aminoisobutanoate (M00046)
Pyrimidine ribonucleotide biosynthesis, UMP => UDP/UTP,CDP/CTP (M00052)
Deoxyribonucleotide biosynthesis, ADP/GDP/CDP/UDP => dATP/dGTP/dCTP/dUTP (M00053)
Pyrimidine deoxyribonucleotide biosynthesis, UDP => dTTP (M00938)
